L-tryptophan degradation via kynurenine pathway in Shimia gijangensis

Class: Amino-acid degradation. Proteins placed by automatic annotation (unreviewed entries).

Sub-pathway: L-kynurenine from L-tryptophan
Step 1 of 2: tryptophan 2,3-dioxygenase (EC 1.13.11.11). Genes: kynA (SAMN05444000_11149, A0A1M6L0T7)
  L-tryptophan + O2 = N-formyl-L-kynurenine [RHEA:24536]
